Lipid metabolism > glycerolipid metabolism > phosphatidylethanolamine biosynthesis > mitochondrial phosphatidylserine decarboxylation pathway > membrane juxtaposition-dependent route > MICOS complex > component DGS1
Chenopodium quinoa, MapMan bin assignment (MapMan store resource 546)

Identifier: 5.2.4.3.2.1.3
Parent bin: Lipid metabolism > glycerolipid metabolism > phosphatidylethanolamine biosynthesis > mitochondrial phosphatidylserine decarboxylation pathway > membrane juxtaposition-dependent route > MICOS complex

Genes assigned to this bin (2):
- aur62000232-ra
- aur62006578-ra
